MapMan bin: Cell wall > pectin
Species: Ostreococcus lucimarinus
Database: MapMan bin assignment (Mercator4 X4, Ensembl Plants 39)
Identifier: 21.3
Parent bin: Cell wall
Child terms with annotated genes: Cell wall > pectin > rhamnogalacturonan II (2)

Cell wall > pectin > rhamnogalacturonan II (2):
- OSTLU_27757 (hypothetical protein)
- OSTLU_31103 (hypothetical protein)
